Lipid metabolism > glycerolipid biosynthesis > phosphatidylcholine > choline homeostasis > phosphocholine phosphatase
Fragaria vesca, MapMan bin assignment (PLAZA 5.0)

Identifier: 5.2.5.5.1
Parent bin: Lipid metabolism > glycerolipid biosynthesis > phosphatidylcholine > choline homeostasis

Genes assigned to this bin (5):
- FvH4_1g07100
- FvH4_1g26000
- FvH4_1g29940
- FvH4_2g32070
- FvH4_6g33030
